Organism: Homo sapiens

Components:
ZNF33A (Zinc finger protein 33A, UniProt Q06730)
TRIM28 (Transcription intermediary factor 1-beta, UniProt Q13263)
ZNF124 (Zinc finger protein 124, UniProt Q15973)
ZNF674 (Zinc finger protein 674, UniProt Q2M3X9)
KRABD4 (KRAB domain-containing protein 4, UniProt Q5JUW0)
KRABD5 (KRAB domain-containing protein 5, UniProt Q7Z2F6)

hu.MAP: huMAP3_07563.1
Evidence: machine learning method evidence used in automatic assertion (ECO:0008004)

Complex: Predicted complex KRABD4-KRABD5-TRIM28-ZNF124 and others
Complex Portal accession: CPX-16584